L-methionine biosynthesis via de novo pathway in Pandoraea captiosa

Class: Amino-acid biosynthesis. Proteins placed by automatic annotation (unreviewed entries).

Sub-pathway: L-homoserine from L-aspartate
Step 1 of 3: aspartate kinase (EC 2.7.2.4). Genes: PCA31118_02940 (A0A5E5A4I0)
  L-aspartate + ATP = 4-phospho-L-aspartate + ADP [RHEA:23776]
Step 2 of 3: aspartate-semialdehyde dehydrogenase (EC 1.2.1.11). Genes: asd (PCA31118_02904, A0A5E5A5D4)
  L-aspartate 4-semialdehyde + phosphate + NADP(+) = 4-phospho-L-aspartate + NADPH + H(+) [RHEA:24284]

Sub-pathway: O-succinyl-L-homoserine from L-homoserine
Step 1 of 1: homoserine O-succinyltransferase (EC 2.3.1.46). Genes: metXS (PCA31118_01422, A0A5E4ZTU1)
  L-homoserine + succinyl-CoA = O-succinyl-L-homoserine + CoA [RHEA:22008]

Sub-pathway: L-homocysteine from O-succinyl-L-homoserine
Step 1 of 1. Genes: metZ (PCA31118_02916, A0A5E5A4C5)
  O-succinyl-L-homoserine + hydrogen sulfide = L-homocysteine + succinate [RHEA:27826]

Sub-pathway: L-methionine from L-homocysteine (MetE route)
Step 1 of 1: 5-methyltetrahydropteroyltriglutamate--homocysteine S-methyltransferase (EC 2.1.1.14). Genes: metE (PCA31118_00963, A0A5E4ZM93), metE (PCA31118_04653, A0A5E5AJW8)
  5-methyltetrahydropteroyltri-L-glutamate + L-homocysteine = tetrahydropteroyltri-L-glutamate + L-methionine [RHEA:21196]

Sub-pathway: L-methionine from L-homocysteine (MetH route)
Step 1 of 1: methionine synthase (EC 2.1.1.13). Genes: metH_1 (PCA31118_01593, A0A5E4ZVS6)
  (6S)-5-methyl-5,6,7,8-tetrahydrofolate + L-homocysteine = (6S)-5,6,7,8-tetrahydrofolate + L-methionine [RHEA:11172]

Not placed at a step:
Other members. Genes: PCA31118_03857 (A0A5E5ACW0)
